A KEGG organism pathway
Organism: Virgibacillus necropolis (Prokaryotes > Bacteria > Bacilli > Virgibacillus)
The steps and any description are KEGG's general ones. This genome's genes are matched to them by orthology.

## Genes
flgC (CFK40_12280): flagellar basal-body rod protein FlgC [K02388]
flgF (CFK40_12225): flagellar hook protein FlgE [K02390]
flgM (CFK40_06695): flagellar biosynthesis anti-sigma factor FlgM [K02398]
flhA (CFK40_12170): flagellar biosynthesis protein FlhA [K02400]
flhB (CFK40_12175): flagellar biosynthesis protein FlhB [K02401]
CFK40_12145: FliA/WhiG family RNA polymerase sigma factor [K02405]
CFK40_12270: flagellar M-ring protein FliF [K02409]
CFK40_12265: flagellar motor switch protein FliG [K02410]
fliH (CFK40_12260): flagellar assembly protein FliH [K02411]
fliI (CFK40_12255): flagellar protein export ATPase FliI [K02412; EC 7.4.2.8]
fliJ (CFK40_12250): flagellar protein FliJ [K02413]
CFK40_12210: flagellar motor switch protein FliM [K02416]
CFK40_12205: flagellar motor switch phosphatase FliY [K02417]
CFK40_12195: flagellar protein [K02418]
fliP (CFK40_12190): flagellar biosynthetic protein FliP [K02419]
fliQ (CFK40_12185): flagellar biosynthetic protein FliQ [K02420]
fliR (CFK40_12180): flagellar biosynthetic protein FliR [K02421]
CFK40_04675: amino acid ABC transporter substrate-binding protein [K02424]
CFK40_06195: amino acid ABC transporter substrate-binding protein [K02424]
CFK40_18730: amino acid ABC transporter substrate-binding protein [K02424]
CFK40_05955: flagellar motor protein MotA [K02556]
CFK40_08045: motility protein A [K02556]
CFK40_08050: flagellar motor protein MotS [K02557]
rpoN (CFK40_14430): RNA polymerase sigma-54 factor [K03092]

The pathway described above: Flagellar assembly - Virgibacillus necropolis
KEGG pathway vne02040
Class: Cellular Processes > Cell motility
